# Quorum sensing - Desulfovibrio desulfuricans ATCC 27774
KEGG pathway dds02024
Organism: Desulfovibrio desulfuricans ATCC 27774 (Prokaryotes > Bacteria > Thermodesulfobacteriota > Desulfovibrio)
Derived from the reference map by orthology, which does not show that the pathway is active here.
Class: Cellular Processes > Cellular community - prokaryotes

Genes:
- Ddes_1592: Anthranilate synthase [K01657; EC 4.1.3.27]
- Ddes_1681: two component transcriptional regulator, winged helix family [K07667]
- Ddes_0045: glutamate decarboxylase [K01580; EC 4.1.1.15]
- Ddes_0046: amino acid permease-associated region [K20265]
- Ddes_0047: amino acid permease-associated region [K20265]
- Ddes_0472: Extracellular ligand-binding receptor [K01999]
- Ddes_1065: Extracellular ligand-binding receptor [K01999]
- Ddes_1478: Extracellular ligand-binding receptor [K01999]
- Ddes_2114: Extracellular ligand-binding receptor [K01999]
- Ddes_0473: inner-membrane translocator [K01997]
- Ddes_1066: inner-membrane translocator [K01997]
- Ddes_1479: inner-membrane translocator [K01997]
- Ddes_2115: inner-membrane translocator [K01997]
- Ddes_0474: inner-membrane translocator [K01998]
- Ddes_1067: inner-membrane translocator [K01998]
- Ddes_1480: inner-membrane translocator [K01998]
- Ddes_2116: inner-membrane translocator [K01998]
- Ddes_0475: ABC transporter related [K01995]
- Ddes_1068: ABC transporter related [K01995]
- Ddes_1481: ABC transporter related [K01995]
- Ddes_2117: ABC transporter related [K01995]
- Ddes_0476: ABC transporter related [K01996]
- Ddes_1069: ABC transporter related [K01996]
- Ddes_1482: ABC transporter related [K01996]
- Ddes_2118: ABC transporter related [K01996]
- Ddes_1253: AMP-dependent synthetase and ligase [K01897; EC 6.2.1.3]
- Ddes_1411: cyclic nucleotide-binding protein [K10914]
- Ddes_1619: riboflavin biosynthesis protein RibD [K11752; EC 3.5.4.26, 1.1.1.193]
- Ddes_0202: protein of unknown function DUF606 [K09936]
- Ddes_0309: RND efflux system, outer membrane lipoprotein, NodT family [K18139]
- Ddes_1538: extracellular solute-binding protein family 5 [K02035]
- Ddes_1214: binding-protein-dependent transport systems inner membrane component [K02033]
- Ddes_1215: binding-protein-dependent transport systems inner membrane component [K02034]
- Ddes_1893: oligopeptide/dipeptide ABC transporter, ATPase subunit [K02031]
- Ddes_0892: oligopeptide/dipeptide ABC transporter, ATPase subunit [K02032]
- Ddes_1967: YidC translocase/secretase [K03217]
- Ddes_1630: preprotein translocase, SecE subunit [K03073]
- Ddes_1177: preprotein translocase, SecG subunit [K03075]
- Ddes_0680: preprotein translocase, SecY subunit [K03076]
- Ddes_1930: preprotein translocase, YajC subunit [K03210]
- Ddes_1709: preprotein translocase, SecA subunit [K03070; EC 7.4.2.8]
- Ddes_0656: signal recognition particle-docking protein FtsY [K03110]
- Ddes_1804: signal recognition particle protein [K03106; EC 3.6.5.4]
